ADP-L-glycero-beta-D-manno-heptose biosynthesis in Thiobaca trueperi

Class: Nucleotide-sugar biosynthesis. Proteins placed by automatic annotation (unreviewed entries).

Sub-pathway: ADP-L-glycero-beta-D-manno-heptose from D-glycero-beta-D-manno-heptose 7-phosphate
Step 3 of 4: D-glycero-beta-D-manno-heptose 1-phosphate adenylyltransferase (EC 2.7.7.70); D-glycero-beta-D-manno-heptose-7-phosphate kinase (EC 2.7.1.167). Genes: hldE (EDC35_102228, A0A4R3N3J5)
  D-glycero-beta-D-manno-heptose 1-phosphate + ATP + H(+) = ADP-D-glycero-beta-D-manno-heptose + diphosphate [RHEA:27465]
  D-glycero-beta-D-manno-heptose 7-phosphate + ATP = D-glycero-beta-D-manno-heptose 1,7-bisphosphate + ADP + H(+) [RHEA:27473]
